A KEGG organism pathway
Organism: Microbulbifer thermotolerans (Prokaryotes > Bacteria > other Gammaproteobacteria > Microbulbifer)
Genes are placed on KEGG's reference pathway by orthology. The organism may not use every step.

[Reactions]
5-Carboxy-2-pentenoyl-CoA => (3S)-3-Hydroxyadipyl-CoA. 5-Carboxy-2-pentenoyl-CoA + H2O <=> (3S)-3-Hydroxyadipyl-CoA (R06942, EC 4.2.1.17). Catalysed by 3-hydroxyacyl-CoA dehydrogenase / enoyl-CoA hydratase / 3-hydroxybutyryl-CoA epimerase / enoyl-CoA isomerase: fadB (A3224_09215).
(3S)-3-Hydroxyadipyl-CoA => 3-Oxoadipyl-CoA. (3S)-3-Hydroxyadipyl-CoA + NAD+ <=> 3-Oxoadipyl-CoA + NADH + H+ (R06941, EC 1.1.1.35). Catalysed by 3-hydroxyacyl-CoA dehydrogenase / enoyl-CoA hydratase / 3-hydroxybutyryl-CoA epimerase / enoyl-CoA isomerase: fadB.

The pathway described above: Caprolactam degradation - Microbulbifer thermotolerans
KEGG pathway mthd00930
Class: Metabolism > Xenobiotics biodegradation and metabolism
